Chromatin organisation > epigenetic state regulation
Solanum tuberosum, MapMan bin assignment (Mercator4 v7, UniTato)

Identifier: 11.5
Parent bin: Chromatin organisation
Child terms with annotated genes: Chromatin organisation > epigenetic state regulation > DNA methylation regulation (43); Chromatin organisation > epigenetic state regulation > RNA-directed DNA methylation (RdDM) pathway (53); Chromatin organisation > epigenetic state regulation > RNA-independent DNA methylation (21); Chromatin organisation > epigenetic state regulation > ROS1-mediated DNA demethylation (14)

Chromatin organisation > epigenetic state regulation > DNA methylation regulation (43):
- Soltu.DM.01G023010
- Sotub12g008330
- LOC102597291 (methyl-CpG-binding domain-containing protein 11-like)
- Soltu.DM.01G023020
- Soltu.DM.06G023830
- Soltu.DM.05G019140
- Soltu.DM.03G031170
- Soltu.DM.03G030740
- Soltu.DM.10G030240
- Soltu.DM.01G038380
- Soltu.DM.06G009000
- Sotub10g016730
- Soltu.DM.07G002640
- Soltu.DM.12G026690
- Soltu.DM.06G031530
- Soltu.DM.09G024380
- Soltu.DM.01G044550
- Soltu.DM.03G020140
- Soltu.DM.05G024920
- Soltu.DM.02G024510
- Sotub10g013570
- Soltu.DM.10G025600
- Soltu.DM.03G031180
- Soltu.DM.07G003600
- Soltu.DM.01G045060
- Soltu.DM.04G029800
- Soltu.DM.04G030880
- PGSC0003DMG400042312
- Soltu.DM.11G007800
- Soltu.DM.01G007590
- LOC107062387 (uncharacterized LOC107062387)
- Sotub10g016650
- Soltu.DM.06G004110
- Soltu.DM.11G003090
- Soltu.DM.01G023000
- Soltu.DM.11G022290
- Soltu.DM.07G005880
- Soltu.DM.11G007830
- Soltu.DM.07G010930
- Soltu.DM.06G034900
- Soltu.DM.01G038360
- Soltu.DM.01G039770
- Soltu.DM.11G022150

Chromatin organisation > epigenetic state regulation > RNA-directed DNA methylation (RdDM) pathway (53):
- Soltu.DM.11G004540
- Soltu.DM.03G022420
- Soltu.DM.01G042260
- Soltu.DM.10G010840
- Soltu.DM.10G010770
- Soltu.DM.09G024860
- Soltu.DM.02G006560
- Soltu.DM.10G010670
- Soltu.DM.01G034230
- Soltu.DM.12G021520
- Soltu.DM.08G004520
- Soltu.DM.10G030090
- Soltu.DM.04G012130
- Soltu.DM.01G049820
- Soltu.DM.12G003300
- Soltu.DM.01G027780
- Soltu.DM.04G037800
- Soltu.DM.11G018510
- Soltu.DM.10G002540
- Sotub09g023670
- Soltu.DM.07G016700
- Soltu.DM.04G000230
- Soltu.DM.02G012290
- Soltu.DM.11G023780
- Soltu.DM.03G028080
- PGSC0003DMG400032269
- Soltu.DM.02G012280
- Soltu.DM.08G015790
- Soltu.DM.06G006340
- Soltu.DM.06G026720
- Soltu.DM.06G010310
- Soltu.DM.03G022380
- Soltu.DM.04G012140
- Soltu.DM.09G027520
- Soltu.DM.10G010860
- Soltu.DM.10G001360
- Soltu.DM.01G005850
- Soltu.DM.10G010780
- Soltu.DM.10G010790
- Soltu.DM.09G024790
- Soltu.DM.01G039020
- Soltu.DM.02G024340
- Soltu.DM.04G034860
- Soltu.DM.03G035670
- Soltu.DM.08G014630
- Soltu.DM.01G042230
- Soltu.DM.01G042250
- Soltu.DM.02G006180
- Soltu.DM.03G025140
- Soltu.DM.06G013820
- Soltu.DM.10G010820
- Soltu.DM.11G022860
- Soltu.DM.06G028860

Chromatin organisation > epigenetic state regulation > RNA-independent DNA methylation (21):
Soltu.DM.01G001630, Soltu.DM.02G006600, Soltu.DM.02G012840, Soltu.DM.02G017950, Soltu.DM.02G025280, Soltu.DM.03G020460, Soltu.DM.04G012290, Soltu.DM.04G012310, Soltu.DM.04G014710, Soltu.DM.04G030780, Soltu.DM.05G012820, Soltu.DM.07G023960, Soltu.DM.08G003560, Soltu.DM.08G027800, Soltu.DM.09G000450, Soltu.DM.10G001210, Soltu.DM.10G015560, Soltu.DM.10G027820, Soltu.DM.11G000060, Soltu.DM.11G013230, Soltu.DM.12G000130

Chromatin organisation > epigenetic state regulation > ROS1-mediated DNA demethylation (14):
- LOC102580095 (trihelix transcription factor ASR3)
- Soltu.DM.01G038360
- Soltu.DM.02G008850
- Soltu.DM.03G034410
- Soltu.DM.03G037240
- Soltu.DM.04G017430
- Soltu.DM.04G021680
- Soltu.DM.07G023750
- Soltu.DM.08G018560
- Soltu.DM.09G004240
- Soltu.DM.10G024770
- Soltu.DM.11G005260
- Soltu.DM.11G026580
- Sotub08g017220
